753.27 (emmamglass/PATHGENN): Histidine metabolism
Organism: Pasteurella canis
11 reactions and 13 genes.
The model file names no subsystems; reactions are grouped by the subsystem or pathway that their identifiers have in BiGG, VMH, KEGG or MetaCyc, so a group may be only a fragment of its pathway.
Gene identifiers with a prefix, such as vff:VITFI_CDS0187, appear to be sequence matches in KEGG and can belong to other species.

reaction | equation | compartment | EC | gene rule | PMID
Phosphoribosyladenosine Triphosphate:Pyrophosphate Phosphoribosyltransferase | PRPP + ATP → Phosphoribosyl-ATP + PPi + H+ | cytosol | 2.4.2.17 | pdag:4362423_02111 | -
Phosphoribosyl-Atp Pyrophosphatase | H2O + Phosphoribosyl-ATP → Phosphoribosyl-AMP + PPi + 2 H+ | cytosol | 3.6.1.31 | vff:VITFI_CDS0187 or pdag:4362423_02102 | -
1-(5-phospho-D-ribosyl)-AMP 1,6-hydrolase | H2O + Phosphoribosyl-AMP ⇌ phosphoribosylformiminoaicar-phosphate | cytosol | 3.5.4.19 | vff:VITFI_CDS0187 or pdag:4362423_02102 | -
1-(5-Phosphoribosyl)-5-[(5-Phosphoribosylamino)Methylideneamino]Imidazole-4-Carboxamide Ketol-Isomerase | phosphoribosylformiminoaicar-phosphate ⇌ phosphoribulosylformimino-AICAR-phosphate | cytosol | 5.3.1.16 | pdag:4362423_02105 | -
GLUTAMIDOTRANS-RXN | L-Glutamine + phosphoribulosylformimino-AICAR-phosphate → L-Glutamate + H+ + D-erythro-imidazol-glycerol-phosphate + AICAR | cytosol | 2.4.2.-, 4.1.3.-, 4.3.2.10 | pdag:4362423_02106 or pdag:4362423_02104 or rsy:RSUY_05230 | -
5-Amino-2-oxopentanoate:2-oxoglutarate aminotransferase | L-Glutamate + imidazole acetol-phosphate ⇌ 2-Oxoglutarate + L-histidinol-phosphate | cytosol | 2.6.1.9 | cku:UL82_00420 or pdag:4362423_02109 or pul:NT08PM_0422 | -
HISTIDPHOS-RXN | L-histidinol-phosphate + H2O → Phosphate + L-Histidinol | cytosol | 3.1.3.15 | pdag:4362423_02108 | -
Histidinol dehydrogenase | NAD + L-Histidinol ⇌ NADH + H+ + L-Histidinal | cytosol | 1.1.1.23 | pdag:4362423_02110 | -
Histidinal dehydrogenase | L-Histidinal + H2O + NAD ⇌ L-Histidine + NADH + 2 H+ | cytosol | 1.1.1.23 | pdag:4362423_02110 | -
D-erythro-1-(Imidazol-4-yl)glycerol 3-phosphate hydro-lyase | D-erythro-imidazol-glycerol-phosphate → H2O + imidazole acetol-phosphate | cytosol | 4.2.1.19 | pdag:4362423_02108 | -
4-imidazolone-5-propanoate amidohydrolase | 4-Imidazolone-5-propanoate + H2O → N-Formimino-L-glutamate | cytosol | 3.5.2.7 | cpor:BED41_03775 | -

Genes: pdag:4362423_02108, pdag:4362423_02111, pdag:4362423_02105, pdag:4362423_02110, vff:VITFI_CDS0187, pdag:4362423_02102, cku:UL82_00420, pdag:4362423_02109, pul:NT08PM_0422, cpor:BED41_03775, pdag:4362423_02106, pdag:4362423_02104, rsy:RSUY_05230